Lipopolysaccharide biosynthesis in unclassified Muribaculaceae (metagenomic species pangenome msp_1130)
Subsystem of Gut microbiome atlas model msp_1130, a genome-scale metabolic model of unclassified Muribaculaceae (metagenomic species pangenome msp_1130). It holds 10 reactions.
The model file names no subsystems; reactions are grouped by the subsystem or pathway that their identifiers have in BiGG, VMH, KEGG or MetaCyc, so a group may be only a fragment of its pathway.

1. 3-Deoxy-D-manno-octulosonate-8-phosphate 8-phosphohydrolase (rxn02404), EC 3.1.3.45
   H2O + 3-Deoxy-D-manno-octulosonate8-phosphate -> Phosphate + H+ + KDO  (cytosol)

2. CTP:3-deoxy-D-manno-octulosonate cytidylyltransferase (rxn02405), EC 2.7.7.38
   CTP + KDO -> PPi + CMP-KDO  (cytosol)

3. 3-deoxy-D-manno-octulosonic acid transferase (rxn03182), EC 2.-.-.-
   CMP-KDO + Lipid IV(A) <-> CMP + KDO-lipid IV(A)  (cytosol)

4. 3-deoxy-D-manno-octulosonic acid transferase (rxn03439), EC 2.-.-.-
   CMP-KDO + KDO-lipid IV(A) <-> CMP + kdo2-lipid iva  (cytosol)

5. (R)-3-Hydroxytetradecanoly-[acyl-carrier-protein]:UDP-N-acetyl- (rxn06729), EC 2.3.1.129
   UDP-N-acetylglucosamine + HMA -> UDP-3-O-(beta-hydroxymyristoyl)-N-acetylglucosamine + ACP  (cytosol)

6. UDP-3-O-acetylglucosamine deacetylase (rxn03146), EC 3.5.1.-
   H2O + UDP-3-O-(beta-hydroxymyristoyl)-N-acetylglucosamine -> Acetate + UDP-3-O-(beta-hydroxymyristoyl)-D-glucosamine  (cytosol)

7. UDP-3-O-(3-hydroxymyristoyl)glucosamine acyltransferase (rxn06723), EC 2.3.1.-
   UDP-3-O-(beta-hydroxymyristoyl)-D-glucosamine + HMA -> H+ + UDP-2,3-bis(3-hydroxytetradecanoyl)glucosamine + ACP  (cytosol)

8. UDP-2,3-bis(3-hydroxytetradecanoyl)glucosamine diphosphatase (rxn03130), EC 3.6.1.-
   H2O + UDP-2,3-bis(3-hydroxytetradecanoyl)glucosamine -> UMP + Lipid X  (cytosol)

9. UDP-2,3-bis(3-hydroxytetradecanoyl)-beta-D-glucosamine:2,3-bis-(3- (rxn03159), EC 2.4.1.182
   UDP-2,3-bis(3-hydroxytetradecanoyl)glucosamine + Lipid X <-> UDP + Lipid A disaccharide  (cytosol)

10. ATP:2,3,2',3'-tetrakis(3-hydroxytetradecanoyl)-D-glucosaminyl-beta- (rxn03181), EC 2.7.1.130
   ATP + Lipid A disaccharide -> ADP + Lipid IV(A)  (cytosol)